Hydrogen sulfide biosynthesis in Penicillium freii

Class: Sulfur metabolism. Proteins placed by automatic annotation (unreviewed entries).

Sub-pathway: sulfite from sulfate
Step 1 of 3: sulfate adenylyltransferase (EC 2.7.7.4); adenylyl-sulfate kinase (EC 2.7.1.25). Genes: MET3 (ACN42_g7973, A0A124GQT9)
  sulfate + ATP + H(+) = adenosine 5'-phosphosulfate + diphosphate [RHEA:18133]
  adenosine 5'-phosphosulfate + ATP = 3'-phosphoadenylyl sulfate + ADP + H(+) [RHEA:24152]
Step 2 of 3: adenylyl-sulfate kinase (EC 2.7.1.25). Genes: ACN42_g4028 (A0A101MM86)
  adenosine 5'-phosphosulfate + ATP = 3'-phosphoadenylyl sulfate + ADP + H(+) [RHEA:24152]
